Organism: Hanseniaspora osmophila. Proteins placed by automatic annotation (unreviewed entries).

Other members. Genes: AWRI3579_g64 (A0A1E5S0I6)

Pathway: protein lipoylation via exogenous pathway (protein modification) in Hanseniaspora osmophila.
